Coenzyme metabolism > tetrapyrrol biosynthesis > chlorophyll metabolism
Galdieria sulphuraria, MapMan bin assignment (Mercator4 X4, Ensembl Plants 39)

Identifier: 7.12.6
Parent bin: Coenzyme metabolism > tetrapyrrol biosynthesis
Child terms with annotated genes: Coenzyme metabolism > tetrapyrrol biosynthesis > chlorophyll metabolism > magnesium-chelatase complex (3); Coenzyme metabolism > tetrapyrrol biosynthesis > chlorophyll metabolism > Mg-protoporphyrin IX O-methyltransferase (1); Coenzyme metabolism > tetrapyrrol biosynthesis > chlorophyll metabolism > protochlorophyllide oxidoreductase (POR) activities (3); Coenzyme metabolism > tetrapyrrol biosynthesis > chlorophyll metabolism > chlorophyll(ide) interconversions (3); Coenzyme metabolism > tetrapyrrol biosynthesis > chlorophyll metabolism > chlorophyll breakdown (1)

Coenzyme metabolism > tetrapyrrol biosynthesis > chlorophyll metabolism > magnesium-chelatase complex (3):
Gasu_12900 Gasu_14220 Gasu_63150

Coenzyme metabolism > tetrapyrrol biosynthesis > chlorophyll metabolism > Mg-protoporphyrin IX O-methyltransferase (1):
Gasu_37430

Coenzyme metabolism > tetrapyrrol biosynthesis > chlorophyll metabolism > protochlorophyllide oxidoreductase (POR) activities (3):
- Gasu_40000
- Gasu_40010
- Gasu_40410

Coenzyme metabolism > tetrapyrrol biosynthesis > chlorophyll metabolism > chlorophyll(ide) interconversions (3):
- Gasu_27160 (chlorophyll synthase)
- Gasu_30640 (coenzyme F420 hydrogenase beta subunit)
- Gasu_07190 (geranylgeranyl reductase)

Coenzyme metabolism > tetrapyrrol biosynthesis > chlorophyll metabolism > chlorophyll breakdown (1):
Gasu_48550
